Riboflavin metabolism - Aurantimicrobium sp. MWH-Uga1
KEGG pathway auw00740
Organism: Aurantimicrobium sp. MWH-Uga1 (Prokaryotes > Bacteria > Actinomycetota > Aurantimicrobium)
The steps and any description are KEGG's general ones. This genome's genes are matched to them by orthology.
Class: Metabolism > Metabolism of cofactors and vitamins

[Riboflavin biosynthesis, plants and bacteria, GTP => riboflavin/FMN/FAD (module M00125, complete in this genome)]
1. GTP => 2,5-Diamino-6-(5-phospho-D-ribosylamino)pyrimidin-4(3H)-one. GTP + 4 H2O <=> Formate + 2,5-Diamino-6-(5-phospho-D-ribosylamino)pyrimidin-4(3H)-one + 2 Orthophosphate (R00425, EC 3.5.4.25). Catalysed by 3,4-dihydroxy 2-butanone 4-phosphate synthase / GTP cyclohydrolase II: ribBA (AURUGA1_01321).
2. 2,5-Diamino-6-(5-phospho-D-ribosylamino)pyrimidin-4(3H)-one => 5-Amino-6-(5'-phosphoribosylamino)uracil. 2,5-Diamino-6-(5-phospho-D-ribosylamino)pyrimidin-4(3H)-one + H2O <=> 5-Amino-6-(5'-phosphoribosylamino)uracil + Ammonia (R03459, EC 3.5.4.26). Catalysed by diaminohydroxyphosphoribosylaminopyrimidine deaminase / 5-amino-6-(5-phosphoribosylamino)uracil reductase: ribD (AURUGA1_01319).
3. 5-Amino-6-(5'-phosphoribosylamino)uracil => 5-Amino-6-(5'-phospho-D-ribitylamino)uracil. 5-Amino-6-(5'-phospho-D-ribitylamino)uracil + NADP+ <=> 5-Amino-6-(5'-phosphoribosylamino)uracil + NADPH + H+ (R03458, EC 1.1.1.193). Catalysed by diaminohydroxyphosphoribosylaminopyrimidine deaminase / 5-amino-6-(5-phosphoribosylamino)uracil reductase: ribD.
4. 5-Amino-6-(5'-phospho-D-ribitylamino)uracil => 5-Amino-6-(1-D-ribitylamino)uracil. 5-Amino-6-(5'-phospho-D-ribitylamino)uracil + H2O <=> 5-Amino-6-(1-D-ribitylamino)uracil + Orthophosphate (R07280, EC 3.1.3.104). Catalysed by 5-amino-6-(5-phospho-D-ribitylamino)uracil phosphatase: AURUGA1_00078.
5. New starting compound: D-Ribulose 5-phosphate => L-3,4-Dihydroxybutan-2-one 4-phosphate. D-Ribulose 5-phosphate <=> L-3,4-Dihydroxybutan-2-one 4-phosphate + Formate (R07281, EC 4.1.99.12). Catalysed by 3,4-dihydroxy 2-butanone 4-phosphate synthase / GTP cyclohydrolase II: ribBA.
6. 5-Amino-6-(1-D-ribitylamino)uracil + L-3,4-Dihydroxybutan-2-one 4-phosphate => 6,7-Dimethyl-8-(D-ribityl)lumazine. 5-Amino-6-(1-D-ribitylamino)uracil + L-3,4-Dihydroxybutan-2-one 4-phosphate <=> 6,7-Dimethyl-8-(D-ribityl)lumazine + 2 H2O + Orthophosphate (R04457, EC 2.5.1.78). Catalysed by 6,7-dimethyl-8-ribityllumazine synthase: ribH (AURUGA1_01322).
7. 6,7-Dimethyl-8-(D-ribityl)lumazine => Riboflavin. 2 6,7-Dimethyl-8-(D-ribityl)lumazine <=> Riboflavin + 5-Amino-6-(1-D-ribitylamino)uracil (R00066, EC 2.5.1.9). Catalysed by riboflavin synthase: ribE (AURUGA1_01320).
8. Riboflavin => FMN. ATP + Riboflavin <=> ADP + FMN (R00549, EC 2.7.1.26). Catalysed by riboflavin kinase / FMN adenylyltransferase: ribF (AURUGA1_00542).
9. FMN => FAD. ATP + FMN <=> Diphosphate + FAD (R00161, EC 2.7.7.2). Catalysed by riboflavin kinase / FMN adenylyltransferase: ribF.

[Compounds on the reference map, across all species]
FAD; GTP; FMN; D-Ribulose 5-phosphate; Dimethylallyl diphosphate; Riboflavin; Ribitol; Reduced riboflavin; 5-Amino-6-(5'-phosphoribosylamino)uracil; 2,5-Diamino-6-(5-phospho-D-ribosylamino)pyrimidin-4(3H)-one; FADH2; Prenol; Lumichrome; Reduced FMN; Dimethylbenzimidazole; 6,7-Dimethyl-8-(D-ribityl)lumazine; 5-Amino-6-(5'-phospho-D-ribitylamino)uracil; 5-Amino-6-(1-D-ribitylamino)uracil; 7-Hydroxy-6-methyl-8-ribityllumazine; L-3,4-Dihydroxybutan-2-one 4-phosphate; 2-Amino-5-formylamino-6-(5-phospho-D-ribosylamino)pyrimidin-4(3H)-one; 2,5-Diamino-6-(5-phospho-D-ribitylamino)pyrimidin-4(3H)-one; Dimethylallyl phosphate; Prenylated FMNH2

[Modules complete in this genome]
  Riboflavin biosynthesis, plants and bacteria, GTP => riboflavin/FMN/FAD (M00125)

[Related pathways]
  Pentose phosphate pathway; Pentose and glucuronate interconversions; Purine metabolism; Porphyrin metabolism; Terpenoid backbone biosynthesis
